# Peptidoglycan biosynthesis - Candidatus Lucifugimonas marina
KEGG pathway lmaj00550
Organism: Candidatus Lucifugimonas marina (Prokaryotes > Bacteria > Chloroflexota > Lucifugimonas)
The steps and any description are KEGG's general ones. This genome's genes are matched to them by orthology.
Only part of this genome's gene assignments is listed here.
Class: Metabolism > Glycan biosynthesis and metabolism

## Reactions
* trans,trans-Farnesyl diphosphate => di-trans,poly-cis-Undecaprenyl diphosphate. trans,trans-Farnesyl diphosphate + 8 Isopentenyl diphosphate <=> di-trans,poly-cis-Undecaprenyl diphosphate + 8 Diphosphate (R06447, EC 2.5.1.31). Catalysed by undecaprenyl diphosphate synthase: uppS (GKN94_04795).
